Predicted complex ANKRD39-APPBP2-BTBD1-BTBD10 and others
Organism: Homo sapiens
Complex Portal accession: CPX-14427

Components:
1. KLHL18 (Kelch-like protein 18, UniProt O94889)
2. GPS1 (COP9 signalosome complex subunit 1, UniProt Q13098)
3. ERCC8 (DNA excision repair protein ERCC-8, UniProt Q13216)
4. CUL2 (Cullin-2, UniProt Q13617)
5. CUL3 (Cullin-3, UniProt Q13618)
6. ANKRD39 (Ankyrin repeat domain-containing protein 39, UniProt Q53RE8)
7. DCAF6 (DDB1- and CUL4-associated factor 6, UniProt Q58WW2)
8. KLHL24 (Kelch-like protein 24, UniProt Q6TFL4)
9. KCTD20 (BTB/POZ domain-containing protein KCTD20, UniProt Q7Z5Y7)
10. DCAF11 (DDB1- and CUL4-associated factor 11, UniProt Q8TEB1)
11. DCAF4 (DDB1- and CUL4-associated factor 4, UniProt Q8WV16)
12. COPS9 (COP9 signalosome complex subunit 9, UniProt Q8WXC6)
13. DDB2 (DNA damage-binding protein 2, UniProt Q92466)
14. APPBP2 (Amyloid protein-binding protein 2, UniProt Q92624)
15. COPS5 (COP9 signalosome complex subunit 5, UniProt Q92905)
16. FBXO17 (F-box only protein 17, UniProt Q96EF6)
17. FEM1C (Protein fem-1 homolog C, UniProt Q96JP0)
18. LRR1 (Leucine-rich repeat protein 1, UniProt Q96L50)
19. BTBD10 (BTB/POZ domain-containing protein 10, UniProt Q9BSF8)
20. COPS4 (COP9 signalosome complex subunit 4, UniProt Q9BT78)
21. BTBD2 (BTB/POZ domain-containing protein 2, UniProt Q9BX70)
22. BTBD1 (BTB/POZ domain-containing protein 1, UniProt Q9H0C5)
23. DCAF16 (DDB1- and CUL4-associated factor 16, UniProt Q9NXF7)
24. KLHL42 (Kelch-like protein 42, UniProt Q9P2K6)
25. KLHL13 (Kelch-like protein 13, UniProt Q9P2N7)
26. FEM1B (Protein fem-1 homolog B, UniProt Q9UK73)

hu.MAP: huMAP3_07590.1
Evidence: machine learning method evidence used in automatic assertion (ECO:0008004)